CTP biosynthesis via de novo pathway in Streptococcus minor

Class: Pyrimidine metabolism. Proteins placed by automatic annotation (unreviewed entries).

Sub-pathway: UDP from UMP (UMPK route)
Step 1 of 1: UMP kinase (EC 2.7.4.22). Genes: pyrH (EII38_03540, A0A3P1VDS6)
  UMP + ATP = UDP + ADP [RHEA:24400]
